MapMan bin: Protein modification > phosphorylation > protein serine/threonine phosphatase superfamily > PPP Fe-Zn-dependent phosphatase families > PP2A-class  phosphatase complexes > regulatory component B
Species: Cucumis sativus
Database: MapMan bin assignment (MapMan store resource 536)
Identifier: 18.4.25.1.2.2
Parent bin: Protein modification > phosphorylation > protein serine/threonine phosphatase superfamily > PPP Fe-Zn-dependent phosphatase families > PP2A-class  phosphatase complexes

Genes assigned to this bin (3):
- csav3_3g043980
- csav3_1g001420
- csav3_7g034890
